IMP biosynthesis via de novo pathway in Rhododendron simsii

Class: Purine metabolism. Proteins placed by automatic annotation (unreviewed entries).

Sub-pathway: IMP from 5-formamido-1-(5-phospho-D-ribosyl)imidazole-4-carboxamide
Step 1 of 1: IMP cyclohydrolase (EC 3.5.4.10); phosphoribosylaminoimidazolecarboxamide formyltransferase (EC 2.1.2.3). Genes: RHSIM_Rhsim04G0089900 (A0A834H508), RHSIM_Rhsim01G0054700 (A0A834HGQ6)
  IMP + H2O = 5-formamido-1-(5-phospho-D-ribosyl)imidazole-4-carboxamide [RHEA:18445]
  (6R)-10-formyltetrahydrofolate + 5-amino-1-(5-phospho-beta-D-ribosyl)imidazole-4-carboxamide = 5-formamido-1-(5-phospho-D-ribosyl)imidazole-4-carboxamide + (6S)-5,6,7,8-tetrahydrofolate [RHEA:22192]

Sub-pathway: N(1)-(5-phospho-D-ribosyl)glycinamide from 5-phospho-alpha-D-ribose 1-diphosphate
Step 1 of 2: amidophosphoribosyltransferase (EC 2.4.2.14). Genes: RHSIM_Rhsim11G0184700 (A0A834GBF3), RHSIM_Rhsim05G0067600 (A0A834LPM1)
  5-phospho-beta-D-ribosylamine + L-glutamate + diphosphate = 5-phospho-alpha-D-ribose 1-diphosphate + L-glutamine + H2O [RHEA:14905]
Step 2 of 2: phosphoribosylamine--glycine ligase (EC 6.3.4.13). Genes: RHSIM_Rhsim07G0227800 (A0A834GS59), RHSIM_Rhsim11G0122100 (A0A834LAD9), RHSIM_Rhsim07G0227600 (A0A834LK44)
  5-phospho-beta-D-ribosylamine + glycine + ATP = N(1)-(5-phospho-beta-D-ribosyl)glycinamide + ADP + phosphate + H(+) [RHEA:17453]

Sub-pathway: N(2)-formyl-N(1)-(5-phospho-D-ribosyl)glycinamide from N(1)-(5-phospho-D-ribosyl)glycinamide (10-formyl THF route)
Step 1 of 1: phosphoribosylglycinamide formyltransferase 1 (EC 2.1.2.2). Genes: RHSIM_Rhsim04G0089100 (A0A834LQN5)
  N(1)-(5-phospho-beta-D-ribosyl)glycinamide + (6R)-10-formyltetrahydrofolate = N(2)-formyl-N(1)-(5-phospho-beta-D-ribosyl)glycinamide + (6S)-5,6,7,8-tetrahydrofolate + H(+) [RHEA:15053]

Sub-pathway: 5-amino-1-(5-phospho-D-ribosyl)imidazole from N(2)-formyl-N(1)-(5-phospho-D-ribosyl)glycinamide
Step 1 of 2: phosphoribosylformylglycinamidine synthase (EC 6.3.5.3). Genes: RHSIM_Rhsim08G0242600 (A0A834GJE9), RHSIM_Rhsim10G0184100 (A0A834LCJ0)
  N(2)-formyl-N(1)-(5-phospho-beta-D-ribosyl)glycinamide + L-glutamine + ATP + H2O = 2-formamido-N(1)-(5-O-phospho-beta-D-ribosyl)acetamidine + L-glutamate + ADP + phosphate + H(+) [RHEA:17129]

Sub-pathway: 5-amino-1-(5-phospho-D-ribosyl)imidazole-4-carboxylate from 5-amino-1-(5-phospho-D-ribosyl)imidazole (carboxylase route)
Step 1 of 1: phosphoribosylaminoimidazole carboxylase (EC 4.1.1.21). Genes: RHSIM_Rhsim01G0186900 (A0A834HD02), RHSIM_Rhsim05G0176200 (A0A834LNX8), RHSIM_Rhsim05G0177800 (A0A834LPV9)
  5-amino-1-(5-phospho-D-ribosyl)imidazole-4-carboxylate + H(+) = 5-amino-1-(5-phospho-beta-D-ribosyl)imidazole + CO2 [RHEA:10792]

Sub-pathway: 5-amino-1-(5-phospho-D-ribosyl)imidazole-4-carboxamide from 5-amino-1-(5-phospho-D-ribosyl)imidazole-4-carboxylate
Step 1 of 2: phosphoribosylaminoimidazolesuccinocarboxamide synthase (EC 6.3.2.6). Genes: RHSIM_Rhsim07G0209000 (A0A834GP56)
  5-amino-1-(5-phospho-D-ribosyl)imidazole-4-carboxylate + L-aspartate + ATP = (2S)-2-[5-amino-1-(5-phospho-beta-D-ribosyl)imidazole-4-carboxamido]succinate + ADP + phosphate + 2 H(+) [RHEA:22628]
Step 2 of 2: adenylosuccinate lyase (EC 4.3.2.2). Genes: RHSIM_Rhsim09G0171800 (A0A834GJL5)
  N(6)-(1,2-dicarboxyethyl)-AMP = fumarate + AMP [RHEA:16853]
  (2S)-2-[5-amino-1-(5-phospho-beta-D-ribosyl)imidazole-4-carboxamido]succinate = 5-amino-1-(5-phospho-beta-D-ribosyl)imidazole-4-carboxamide + fumarate [RHEA:23920]

Not placed at a step:
Other members. Genes: RHSIM_Rhsim04G0089200 (A0A834H1L2), RHSIM_Rhsim04G0092800 (A0A834HCN2), RHSIM_Rhsim04G0114800 (A0A834LN10)
